Organism: Triticum dicoccoides
Source: MapMan bin assignment (PLAZA 5.0)

Component E1 (4):
LOC119353088, LOC119354973, LOC119364110, TRIDC2BG010610

Component E2 (4):
- TRIDC2AG004360
- TRIDC2BG004950
- LOC119286701 (dihydrolipoyllysine-residue succinyltransferase component of 2-oxoglutarate dehydrogenase complex 1, mitochondrial-like)
- LOC119295037 (dihydrolipoyllysine-residue succinyltransferase component of 2-oxoglutarate dehydrogenase complex 1, mitochondrial-like)

Dihydrolipoamide component E3 (4):
LOC119327734, LOC119366632, TRIDC1AG009170, TRIDC1BG011360

MapMan bin: Cellular respiration > tricarboxylic acid cycle > 2-oxoglutarate dehydrogenase complex
Identifier: 2.3.4
Parent bin: Cellular respiration > tricarboxylic acid cycle
Child terms with annotated genes: Cellular respiration > tricarboxylic acid cycle > 2-oxoglutarate dehydrogenase complex > component E1 (4); Cellular respiration > tricarboxylic acid cycle > 2-oxoglutarate dehydrogenase complex > component E2 (4); Cellular respiration > tricarboxylic acid cycle > 2-oxoglutarate dehydrogenase complex > dihydrolipoamide dehydrogenase component E3 (4)
